DNA replication Initiation

Organism: Oryza rufipogon
Source: Plant Reactome R-ORU-9675824; GO: DNA replication initiation (GO:0006270)

Inferred computationally, by protein orthology, from the curated rice pathway; names of forms and residue numbers follow that pathway's proteins.

Part of: Synthesis of DNA

Steps, following the curated links (steps without a link are placed after those that make their inputs):

Step 1. Formation of GINS complex
ORUFI05G20050 + ORUFI01G10160 + ORUFI08G09850 + ORUFI05G03040 => GINS complex
Location: nucleoplasm
Where:
  GINS complex = complex of ORUFI05G20050, ORUFI01G10160, ORUFI08G09850, ORUFI05G03040
Followed by: step 2

Step 2. Recruitment of multiple proteins at replication fork
CDC45 + GINS complex + MCM2-7 + Replication Fork => Unwinding complex at replication fork
Location: nucleoplasm
Where:
  CDC45 = any of ORUFI11G01550, ORUFI12G01640
  MCM2-7 = complex of ORUFI11G14520, ORUFI05G21350, ORUFI01G21190, ORUFI02G37490, ORUFI05G08860, MCM7
  Unwinding complex at replication fork = complex of Replication Fork, CDC45, GINS complex, MCM2-7

Step 3. Synthesis of 6-10 nucelotide RNA primer at origin
DNA polymerase alpha:primase:POLE:origin complex + NTP => POLE + RNA primer:origin duplex:DNA polymerase alpha:primase complex
Location: nucleoplasm
Catalyst: DNA polymerase alpha:primase:POLE:origin complex, DNA-directed RNA polymerase activity (EC 2.7.7.6)
Where:
  DNA polymerase alpha:primase:POLE:origin complex = complex of ORUFI01G41980, ORUFI12G08000, ORUFI07G11360, Ghost homologue of POLA4, 2 Ghost homologue of POLE1, Ghost homologue of POLE2, ORUFI05G04400, origin of replication
  NTP = any of ATP, CTP, GTP, UTP
  POLE = complex of Ghost homologue of POLE1, ORUFI05G04400
  RNA primer:origin duplex:DNA polymerase alpha:primase complex = complex of RNA primer, origin of replication, DNA polymerase alpha:primase
  DNA polymerase alpha:primase = complex of ORUFI01G41980, ORUFI12G08000, ORUFI07G11360, Ghost homologue of POLA4
Follows, from another pathway: Binding of DNA polymerase alpha:primase at origin (in Activation of pre-replication complex)
Followed by: step 4

Step 4. Synthesis of 20 nucelotide primer at origin
RNA primer:origin duplex:DNA polymerase alpha:primase complex + dATP + dCTP + dGTP + dTTP => RNA primer:origin duplex:DNA primer
Location: nucleoplasm
Catalyst: DNA polymerase alpha:primase, DNA-directed DNA polymerase activity (EC 2.7.7.7)
Where:
  RNA primer:origin duplex:DNA primer = complex of DNA primer, RNA primer:origin duplex:DNA polymerase alpha:primase complex
Leads on, in another pathway, to: Binding of RFC (in Leading strand synthesis)

Step 5. MCM2-7 mediated fork unwinding
Replication Fork => Unwound Replication Fork
Location: nucleoplasm
Catalyst: MCM2-7, helicase activity
Follows, from another pathway: Loading of MCM2-7 (in Assembly of pre-replication complex)
Leads on, in another pathway, to: Leading strand synthesis; Lagging strand synthesis

Participating genes (16): MCM7, ORUFI01G10160, ORUFI01G21190, ORUFI01G41980, ORUFI02G37490, ORUFI05G03040, ORUFI05G04400, ORUFI05G08860, ORUFI05G20050, ORUFI05G21350, ORUFI07G11360, ORUFI08G09850, ORUFI11G01550, ORUFI11G14520, ORUFI12G01640, ORUFI12G08000